Regulon: L484_011040 targets
Species: Morus notabilis
Database: PlantRegMap
Method: promoter scan with the factor's binding motif, no further support

Genes with the motif in their promoter (604):
L484_025307, L484_027354, L484_000434, L484_007649, L484_004751, L484_022077, L484_026114, L484_012349, L484_010447, L484_011195, L484_017909, L484_015313, L484_015832, L484_016208, L484_019592, L484_016110, L484_015697, L484_027189, L484_010311, L484_015001, L484_011131, L484_013257, L484_003618, L484_006551, L484_004427,
L484_003446, L484_012186, L484_024390, L484_024168, L484_007101, L484_026254, L484_011985, L484_002773, L484_002281, L484_011702, L484_009082, L484_005965, L484_011360, L484_005696, L484_011053, L484_008461, L484_004556, L484_001128, L484_025597, L484_025194, L484_022108, L484_024145, L484_020789, L484_020778, L484_015965,
L484_027794, L484_002846, L484_007727, L484_017601, L484_016963, L484_005782, L484_019258, L484_005980, L484_020248, L484_007267, L484_025374, L484_001825, L484_005932, L484_021812, L484_005706, L484_003868, L484_017611, L484_015833, L484_023282, L484_009089, L484_002454, L484_000486, L484_014322, L484_018309, L484_027754,
L484_021927, Homeobox, L484_004844, L484_007122, L484_016626, L484_011929, L484_027572, L484_023230, L484_019227, L484_001922, L484_020831, L484_001112, Polyubiquitin, L484_016819, L484_002710, L484_013414, L484_010892, L484_020509, L484_026107, L484_006092, L484_023987, L484_000133, L484_018878, L484_012140, L484_021754,
L484_009090, L484_018480, L484_022523, L484_011874, L484_001322, L484_005813, L484_014411, L484_027208, L484_010977, L484_027531, L484_027433, L484_012917, L484_018873, L484_012122, L484_011132, L484_014014, L484_014244, L484_017082, L484_012084, L484_015314, L484_002525, L484_015451, L484_005511, L484_001832, L484_011745,
L484_019784, L484_006566, L484_002215, L484_025956, L484_027658, L484_000144, L484_005278, L484_013735, L484_008684, L484_025622, L484_017833, L484_025420, L484_001677, L484_020167, L484_010017, L484_010691, L484_026721, L484_026202, L484_013052, L484_004691, L484_014282, L484_023906, L484_006800, L484_009031, L484_017759,
L484_010299, L484_015899, L484_006567, L484_003268, L484_017835, L484_005957, L484_011374, L484_027761, L484_009119, L484_024087, L484_004640, L484_011942, L484_018290, L484_015030, L484_025237, L484_009317, L484_024780, L484_020995, L484_023128, L484_018190, L484_014281, L484_009482, L484_021701, L484_015890, L484_007219,
L484_006194, L484_000782, L484_004928, L484_009935, L484_013794, L484_012564, L484_020380, L484_012898, L484_008079, L484_020921, L484_009092, L484_004207, L484_011511, L484_002800, L484_024038, L484_013055, L484_013804, L484_014990, L484_012588, L484_007124, L484_009799, L484_025825, L484_011841, L484_014012, L484_003489,
L484_027390, L484_002530, L484_016809, L484_009672, L484_001248, L484_015455, L484_022658, L484_021814, L484_020717, L484_024808, L484_023887, L484_018239, L484_021900, L484_006648, L484_007289, L484_000503, L484_024130, L484_015714, L484_005171, L484_011797, L484_008184, L484_004372, L484_024994, L484_015126, L484_011182,
L484_007218, L484_024998, L484_019835, L484_005942, L484_007177, L484_021953, L484_010739, L484_018509, L484_015854, L484_014589, L484_016883, L484_011712, L484_023400, L484_015788, L484_010107, L484_007973, L484_013392, L484_001334, L484_004145, L484_007586, L484_002212, L484_023271, L484_011472, L484_021881, L484_000428,
L484_011564, L484_025733, L484_019817, L484_010899, L484_009074, L484_008087, L484_015090, L484_016669, L484_026695, L484_000558, L484_012959, L484_014290, L484_018443, L484_027060, L484_021239, L484_011156, L484_016960, L484_002260, L484_004666, L484_024204, L484_000674, L484_020567, L484_008111, L484_021121, L484_025497,
L484_020579, L484_006816, L484_002300, L484_008955, L484_010253, L484_022249, L484_014555, L484_014690, L484_017758, L484_011444, L484_008432, L484_021731, L484_003252, L484_002065, L484_008253, L484_001102, L484_025394, L484_020945, L484_011446, L484_007388, L484_013099, L484_016002, L484_005046, L484_024516, L484_002531,
L484_009886, L484_027275, L484_020754, L484_023377, L484_025603, L484_017948, L484_005574, L484_017070, L484_001557, L484_005240, L484_022193, L484_023518, L484_003067, L484_025419, L484_019352, L484_000808, L484_008334, L484_022083, L484_016627, L484_020941, L484_017313, L484_001341, L484_006067, L484_011385, L484_019080,
L484_015290, L484_019162, L484_010315, L484_005711, L484_022787, L484_026706, L484_007260, L484_003451, L484_020771, L484_020917, L484_008687, L484_009289, L484_004496, L484_001810, L484_021524, L484_021056, L484_023766, L484_018584, L484_025795, L484_005482, L484_006793, L484_001568, L484_021921, L484_006547, L484_023227,
L484_020907, L484_019465, L484_025614, L484_027200, L484_022619, L484_021134, L484_015979, L484_010986, L484_022636, L484_022021, L484_009044, L484_009295, L484_022909, L484_012946, L484_014103, L484_019841, L484_000975, L484_020469, L484_002099, L484_021746, L484_023561, L484_011878, L484_023364, L484_021392, L484_015713,
L484_015060, L484_019799, L484_020994, L484_011652, L484_020259, L484_003429, L484_014504, L484_009424, L484_014799, L484_006054, L484_027435, L484_026141, L484_027953, L484_028003, L484_001421, L484_009041, L484_018334, L484_025153, L484_005361, L484_015026, L484_007944, L484_024576, L484_007917, L484_018382, L484_007629,
L484_015433, L484_000865, L484_004111, L484_023586, L484_024097, L484_009336, L484_006990, L484_001686, L484_024930, L484_002396, L484_022379, L484_027742, L484_027147, L484_006698, L484_010946, L484_019626, L484_015825, L484_010996, L484_000078, L484_005005, L484_026488, L484_008927, L484_018088, L484_024155, L484_021341,
L484_021335, L484_018372, L484_018082, L484_000977, L484_014076, L484_017723, L484_023450, L484_007798, L484_016747, L484_013054, L484_026204, L484_014853, L484_001608, L484_008502, L484_009786, L484_020109, L484_019149, L484_008522, L484_020210, L484_001670, L484_014146, L484_008930, L484_023279, L484_026843, L484_016105,
L484_010051, L484_022610, L484_004825, L484_001900, L484_007726, L484_000781, L484_006641, L484_007745, L484_013792, L484_016013, L484_003471, L484_001139, L484_008909, L484_012467, L484_027546, L484_013521, L484_011381, L484_015335, L484_019004, L484_022471, L484_000011, L484_010142, L484_015141, L484_010439, L484_016631,
L484_000104, L484_024800, L484_024937, L484_015215, L484_012007, L484_018580, L484_018579, L484_024642, L484_005241, L484_027452, L484_019942, L484_025433, L484_008547, L484_009506, L484_007597, L484_026577, L484_025884, L484_027032, L484_003392, L484_006973, L484_008897, L484_001846, L484_019649, L484_020512, L484_014544,
L484_008565, L484_018302, L484_017590, L484_025435, L484_004700, L484_000485, L484_023546, L484_009078, L484_023449, L484_024950, L484_014647, L484_011547, L484_014345, L484_001012, L484_001199, L484_015456, L484_009087, L484_023835, L484_020846, L484_002528, L484_015121, L484_014309, L484_011802, L484_004631, L484_002259,
L484_019641, L484_024873, L484_027254, L484_026980, L484_004923, L484_013282, L484_013695, L484_022932, L484_026152, E3, L484_010534, L484_010088, L484_017994, L484_015435, L484_015855, L484_021354, L484_007261, L484_025080, L484_022577, L484_005448, L484_006603, L484_014974, L484_024323, L484_020360, L484_024140,
L484_004022, L484_013938, L484_001008, L484_012288, L484_006445, L484_019289, L484_024293, L484_019953, L484_011296, L484_005495, L484_023874, L484_011159, L484_001977, L484_009227, L484_020957, L484_000966, TMV, L484_026552, L484_007327, L484_025342, L484_027187, L484_007805, L484_010642, L484_008206, L484_021590,
L484_009162, L484_012819, L484_019928, L484_005207, L484_020566, L484_003855, L484_002991, L484_025498, L484_005873, L484_006430, L484_010605, L484_016088, L484_017545, L484_005210, L484_005683, L484_021905, L484_019065, L484_003330, L484_013736, L484_018133, L484_019792, L484_016004, L484_013466, L484_007325, L484_026121,
L484_006905, L484_008028, L484_023491, L484_003255
